L-tryptophan degradation via kynurenine pathway in Stenotrophomonas pictorum JCM 9942

Class: Amino-acid degradation. Proteins placed by automatic annotation (unreviewed entries).

Sub-pathway: L-kynurenine from L-tryptophan
Step 1 of 2: tryptophan 2,3-dioxygenase (EC 1.13.11.11). Genes: kynA (ARC78_09720, A0A0R0ABA2)
  L-tryptophan + O2 = N-formyl-L-kynurenine [RHEA:24536]
